Prostate cancer - Delphinapterus leucas (beluga whale)
KEGG pathway dle05215
Organism: Delphinapterus leucas (beluga whale) (Eukaryotes > Animals > Mammals > Artiodactyla)
Genes are placed on KEGG's reference pathway by orthology. The organism may not use every step.
Class: Human Diseases > Cancer: specific types

Prostate cancer constitutes a major health problem in Western countries. It is the most frequently diagnosed cancer among men and the second leading cause of male cancer deaths. The identification of key molecular alterations in prostate-cancer cells implicates carcinogen defenses (GSTP1), growth-factor-signaling pathways (NKX3.1, PTEN, and p27), and androgens (AR) as critical determinants of the phenotype of prostate-cancer cells. Glutathione S-transferases (GSTP1) are detoxifying enzymes. Cells of prostatic intraepithelial neoplasia, devoid of GSTP1, undergo genomic damage mediated by carcinogens. NKX3.1, PTEN, and p27 regulate the growth and survival of prostate cells in the normal prostate. Inadequate levels of PTEN and NKX3.1 lead to a reduction in p27 levels and to increased proliferation and decreased apoptosis. Androgen receptor (AR) is a transcription factor that is normally activated by its androgen ligand. During androgen withdrawal therapy, the AR signal transduction pathway also could be activated by amplification of the AR gene, by AR gene mutations, or by altered activity of AR coactivators. Through these mechanisms, tumor cells lead to the emergence of androgen-independent prostate cancer.

Interactions and regulation (reference wiring, genes placed by orthology)
* Key: -> activation, -| inhibition, => induced expression, =| repressed expression, --- binding, -+- dissociation, ..> indirect effect, -/- lost interaction, ... state change.
* 111183661 [GSTP]/111183662 [GSTP] -/- 2-Amino-1-methyl-6-phenylimidazo[4,5-b]pyridine
* CDKN1B -/- the complex of CDK2 + CCNE2/CCNE1
* the complex of CDK2 + CCNE2/CCNE1 phosphorylates RB1
* PTEN -/- Phosphatidylinositol-3,4,5-trisphosphate
* NKX3-1 -/- AKT1/AKT3/AKT2
* AKT1/AKT3/AKT2 -> MDM2; CHUK/IKBKB/IKBKG; MTOR (phosphorylation)
* AKT1/AKT3/AKT2 -| CASP9; BAD; FOXO1; CDKN1A; CDKN1B; GSK3B (phosphorylation)
* CHUK/IKBKB/IKBKG phosphorylates NFKBIA
* MDM2 -| TP53
* GSK3B -| ATF4 group (ATF4, CREB1, CREB5, CREB3L3, CREB3L4, CREB3L2, CREB3L1, CREB3); CTNNB1 (phosphorylation)
* ATF4 group -| CREBBP/EP300
* CREBBP/EP300 -/- TP53
* CTNNB1 -| CREBBP/EP300
* CTNNB1 -> TCF7 group (TCF7, TCF7L1, TCF7L2, LEF1)
* TCF7 group => CCND1
* E2F1/E2F2/E2F3 -+- RB1
* EGF group (EGF, PDGFA, PDGFB, INS, PDGFD, PDGFC, IGF1, TGFA) -> EGFR group (EGFR, FGFR1, PDGFRA, ERBB2, INSRR, IGF1R, PDGFRB, FGFR2)
* EGFR group -> PIK3CA group (PIK3CA, PIK3CB, PIK3CD, PIK3R2, PIK3R3, PIK3R1); GRB2
* PIK3CA group -> PDPK1; AKT1/AKT3/AKT2 via Phosphatidylinositol-3,4,5-trisphosphate
* PDPK1 -> AKT1/AKT3/AKT2 (phosphorylation)
* GRB2 -> SOS2/SOS1
* SOS2/SOS1 -> HRAS/KRAS/NRAS
* HRAS/KRAS/NRAS -> BRAF/RAF1/ARAF
* BRAF/RAF1/ARAF -> MAP2K1/MAP2K2 (phosphorylation)
* MAP2K1/MAP2K2 -> MAPK1/MAPK3 (phosphorylation)
* MAPK1/MAPK3 ..> AR
* NFKB1/RELA -+- NFKBIA
* NFKB1/RELA => BCL2
* Dihydrotestosterone -> the complex of AR + HSP90AA1/HSP90AB1/HSP90B1
* the complex of AR + HSP90AA1/HSP90AB1/HSP90B1 -> AR
* Testosterone -> the complex of AR + HSP90AA1/HSP90AB1/HSP90B1
* Progesterone/Flutamide/Estradiol-17beta -> the complex of AR + HSP90AA1/HSP90AB1/HSP90B1

Genes
* PIK3CA (111173839): phosphatidylinositol 4,5-bisphosphate 3-kinase catalytic subunit alpha isoform [K00922; EC 2.7.1.153]
* PIK3CB (111179235): phosphatidylinositol 4,5-bisphosphate 3-kinase catalytic subunit beta isoform isoform X1 [K00922; EC 2.7.1.153]
* PIK3CD (111187262): phosphatidylinositol 4,5-bisphosphate 3-kinase catalytic subunit delta isoform [K00922; EC 2.7.1.153]
* PTEN (111172530): phosphatidylinositol 3,4,5-trisphosphate 3-phosphatase and dual-specificity protein phosphatase PTEN isoform X1 [K01110; EC 3.1.3.16, 3.1.3.48, 3.1.3.67]
* PLAT (111173550): tissue-type plasminogen activator [K01343; EC 3.4.21.68]
* PLAU (111183533): urokinase-type plasminogen activator [K01348; EC 3.4.21.73]
* 111167570: stromelysin-1-like [K01394; EC 3.4.24.17]
* MMP9 (111170142): matrix metalloproteinase-9 [K01403; EC 3.4.24.35]
* CTNNB1 (111169438): catenin beta-1 [K02105]
* BAD (111183810): bcl2-associated agonist of cell death [K02158]
* BCL2 (111180199): apoptosis regulator Bcl-2 [K02161]
* CDK2 (111173897): cyclin-dependent kinase 2 isoform X1 [K02206; EC 2.7.11.22]
* NFKB1 (111179110): nuclear factor NF-kappa-B p105 subunit isoform X1 [K02580]
* TCF7 (111182442): transcription factor 7 isoform X1 [K02620]
* PIK3R2 (111166652): phosphatidylinositol 3-kinase regulatory subunit beta [K02649]
* PIK3R3 (111175760): phosphatidylinositol 3-kinase regulatory subunit gamma isoform X1 [K02649]
* PIK3R1 (111185984): phosphatidylinositol 3-kinase regulatory subunit alpha isoform X1 [K02649]
* HRAS (111170340): GTPase HRas isoform X1 [K02833]
* GSK3B (111168040): glycogen synthase kinase-3 beta isoform X1 [K03083; EC 2.7.11.26]
* SOS2 (111173177): son of sevenless homolog 2 isoform X1 [K03099]
* SOS1 (111174855): son of sevenless homolog 1 isoform X1 [K03099]
* HSP90AA1 (111176062): heat shock protein HSP 90-alpha [K04079]
* HSP90AB1 (111178871): heat shock protein HSP 90-beta [K04079]
* EGF (111186135): pro-epidermal growth factor [K04357]
* PDGFA (111169371): platelet-derived growth factor subunit A [K04359]
* EGFR (111184548): epidermal growth factor receptor isoform X1 [K04361; EC 2.7.10.1]
* FGFR1 (111173523): fibroblast growth factor receptor 1 isoform X1 [K04362; EC 2.7.10.1]
* PDGFRA (111169692): platelet-derived growth factor receptor alpha isoform X1 [K04363; EC 2.7.10.1]
* GRB2 (111182833): growth factor receptor-bound protein 2 [K04364]
* BRAF (111177653): serine/threonine-protein kinase B-raf isoform X1 [K04365; EC 2.7.11.1]
* RAF1 (111168973): RAF proto-oncogene serine/threonine-protein kinase isoform X1 [K04366; EC 2.7.11.1]
* MAP2K1 (111177745): dual specificity mitogen-activated protein kinase kinase 1 [K04368; EC 2.7.12.2]
* MAP2K2 (111165994): dual specificity mitogen-activated protein kinase kinase 2 isoform X1 [K04369; EC 2.7.12.2]
* MAPK1 (111163022): mitogen-activated protein kinase 1 isoform X1 [K04371; EC 2.7.11.24]
* MAPK3 (111182181): mitogen-activated protein kinase 3 [K04371; EC 2.7.11.24]
* ATF4 (111186212): cyclic AMP-dependent transcription factor ATF-4 isoform X1 [K04374]
* IL1R2 (111187494): interleukin-1 receptor type 2 [K04387]
* CASP9 (111187099): caspase-9 [K04399; EC 3.4.22.62]
* TP53 (111185755): cellular tumor antigen p53 [K04451]
* AKT1 (111176008): RAC-alpha serine/threonine-protein kinase isoform X1 [K04456; EC 2.7.11.1]
* AKT3 (111177559): RAC-gamma serine/threonine-protein kinase [K04456; EC 2.7.11.1]
* AKT2 (111180855): RAC-beta serine/threonine-protein kinase [K04456; EC 2.7.11.1]
* CHUK (111172396): inhibitor of nuclear factor kappa-B kinase subunit alpha isoform X1 [K04467; EC 2.7.11.10]
* TCF7L1 (111165393): transcription factor 7-like 1 isoform X1 [K04490]
* TCF7L2 (111172300): transcription factor 7-like 2 isoform X1 [K04491]
* LEF1 (111171490): lymphoid enhancer-binding factor 1 isoform X1 [K04492]
* CREBBP (111185248): CREB-binding protein isoform X1 [K04498; EC 2.3.1.48]
* EP300 (111186470): histone acetyltransferase p300 [K04498; EC 2.3.1.48]
* CCND1 (111183632): G1/S-specific cyclin-D1 [K04503]
* INS (111183606): insulin isoform X1 [K04526]
* GRM1 (111166689): metabotropic glutamate receptor 1 [K04603]
* GRM5 (111184956): metabotropic glutamate receptor 5 isoform X1 [K04604]
* NFKBIA (111173225): NF-kappa-B inhibitor alpha [K04734]
* RELA (111183745): transcription factor p65 isoform X1 [K04735]
* ERBB2 (111166300): receptor tyrosine-protein kinase erbB-2 [K05083; EC 2.7.10.1]
* INSRR (111167101): insulin receptor-related protein [K05086; EC 2.7.10.1]
* IGF1R (111187347): insulin-like growth factor 1 receptor isoform X1 [K05087; EC 2.7.10.1]
* PDGFRB (111183086): platelet-derived growth factor receptor beta isoform X1 [K05089; EC 2.7.10.1]
* FGFR2 (111172240): fibroblast growth factor receptor 2 isoform X1 [K05093; EC 2.7.10.1]
* PDGFD (111167562): platelet-derived growth factor D isoform X1 [K05450]
* PDGFC (111179012): platelet-derived growth factor C isoform X1 [K05450]
* IGF1 (111187819): insulin-like growth factor I isoform X1 [K05459]
* CREB1 (111171769): cyclic AMP-responsive element-binding protein 1 isoform X1 [K05870]
* PDPK1 (111185202): 3-phosphoinositide-dependent protein kinase 1 isoform X1 [K06276; EC 2.7.11.1]
* RB1 (111175081): retinoblastoma-associated protein [K06618]
* E2F3 (111181407): transcription factor E2F3 isoform X2 [K06620]
* CDKN1B (111176781): cyclin-dependent kinase inhibitor 1B [K06624]
* CDKN1A (111178743): cyclin-dependent kinase inhibitor 1 [K06625]
* CCNE2 (111180416): G1/S-specific cyclin-E2 isoform X1 [K06626]
* CCNE1 (111180958): G1/S-specific cyclin-E1 isoform X1 [K06626]
* MDM2 (111173763): E3 ubiquitin-protein ligase Mdm2 isoform X1 [K06643; EC 2.3.2.27]
* FOXO1 (111175267): forkhead box protein O1 [K07201]
* MTOR (111187265): serine/threonine-protein kinase mTOR isoform X1 [K07203; EC 2.7.11.1]
* IKBKB (111173552): inhibitor of nuclear factor kappa-B kinase subunit beta isoform X1 [K07209; EC 2.7.11.10]
* IKBKG (111170969): NF-kappa-B essential modulator isoform X1 [K07210]
* KRAS (111176851): GTPase KRas [K07827]
* NRAS (111179996): GTPase NRas [K07828]
* AR (111167800): androgen receptor [K08557]
* TGFA (111167945): protransforming growth factor alpha isoform X1 [K08774]
* ARAF (111165554): serine/threonine-protein kinase A-Raf isoform X1 [K08845; EC 2.7.11.1]
* CREB5 (111180225): cyclic AMP-responsive element-binding protein 5 isoform X1 [K09047]
* CREB3L3 (111166195): cyclic AMP-responsive element-binding protein 3-like protein 3 [K09048]
* CREB3L4 (111167181): cyclic AMP-responsive element-binding protein 3-like protein 4 isoform X1 [K09048]
* CREB3L2 (111177962): cyclic AMP-responsive element-binding protein 3-like protein 2 [K09048]
* CREB3L1 (111183987): cyclic AMP-responsive element-binding protein 3-like protein 1 [K09048]
* CREB3 (111188007): cyclic AMP-responsive element-binding protein 3 [K09048]
* ZEB1 (111178123): zinc finger E-box-binding homeobox 1 isoform X1 [K09299]
* NKX3-1 (111185331): homeobox protein Nkx-3.1 [K09348]
* E2F2 (111163373): transcription factor E2F2 isoform X1 [K09389]
* ERG (111163795): transcriptional regulator ERG isoform X1 [K09435]
* HSP90B1 (111187817): endoplasmin [K09487]
* TMPRSS2 (111163868): transmembrane protease serine 2 isoform X1 [K09633; EC 3.4.21.122]
* SRD5A2 (111174761): 3-oxo-5-alpha-steroid 4-dehydrogenase 2 [K12344; EC 1.3.1.22]
* 111170568: folate receptor beta [K13649]
* FOLR1 (111170569): folate receptor alpha [K13649]
* 111170572: folate receptor alpha [K13649]
* FOLH1 (111170975): glutamate carboxypeptidase 2 isoform X1 [K14592; EC 3.4.17.21]
* SLC19A1 (111186453): reduced folate transporter isoform X1 [K14609]
* SLC46A1 (111185669): proton-coupled folate transporter [K14613]
* ETV5 (111173022): ETS translocation variant 5 [K15593]
* SPINT1 (111181728): kunitz-type protease inhibitor 1 isoform X2 [K15619]
* PDGFB (111186344): platelet-derived growth factor subunit B isoform X1 [K17386]
* E2F1 (111184273): transcription factor E2F1 isoform X1 [K17454]
* 111183661: glutathione S-transferase P [K23790; EC 2.5.1.18]
* 111183662: glutathione S-transferase P-like isoform X1 [K23790; EC 2.5.1.18]
